A KEGG organism pathway
Organism: Thrips palmi (melon thrips) (Eukaryotes > Animals > Insects > other Insecta)
Genes are placed on KEGG's reference pathway by orthology. The organism may not use every step.

Reaction sequence 1 (genes listed for only part of it):
(1) Heparan sulfate <=> (GlcA)2 (GlcN)1 (GlcNAc)1 (LIdoA)1 (S)4. Heparan sulfate + H2O <=> Heparan sulfate + G13034 (R07811, EC 3.2.1.166). Catalysed by heparanase: 117653255.
(2) (GlcA)2 (GlcN)1 (GlcNAc)1 (LIdoA)1 (S)4 => (GlcA)2 (GlcN)1 (GlcNAc)1 (LIdoA)1 (S)3. G13034 + H2O <=> G13035 + Sulfate (R07812, EC 3.1.6.13). Catalysed by iduronate 2-sulfatase: Ids (117648666).
(3) (GlcA)2 (GlcN)1 (GlcNAc)1 (LIdoA)1 (S)3 => (GlcA)2 (GlcN)1 (GlcNAc)1 (S)3. G13035 + H2O <=> G13036 + L-Iduronic acid (R07813, EC 3.2.1.76). Catalysed by L-iduronidase: 117641078.
(4) (GlcA)2 (GlcN)1 (GlcNAc)1 (S)3 => (GlcA)2 (GlcN)1 (GlcNAc)1 (S)2. G13036 + H2O <=> G13037 + Sulfate (R07814, EC 3.10.1.1). Catalysed by N-sulfoglucosamine sulfohydrolase: Sgsh (117645952).
(5) (GlcA)2 (GlcN)1 (GlcNAc)1 (S)2 => (GlcA)2 (GlcNAc)2 (S)2. Acetyl-CoA + G13037 <=> CoA + G13038 (R07815, EC 2.3.1.78). Catalysed by heparan-alpha-glucosaminide N-acetyltransferase: Hgsnat (117647234), 117650597.
(6) (GlcA)2 (GlcNAc)2 (S)2 => (GlcA)2 (GlcNAc)1 (S)2. G13038 + H2O <=> G13039 + N-Acetyl-D-glucosamine (R07816, EC 3.2.1.50). Catalysed by alpha-N-acetylglucosaminidase: Naglu (117653243).
(7) (GlcA)2 (GlcNAc)1 (S)2 => (GlcA)2 (GlcNAc)1 (S)1. Reaction R07817. No gene is listed for this step.
(8) (GlcA)2 (GlcNAc)1 (S)1 => (GlcA)1 (GlcNAc)1 (S)1. G13040 + H2O <=> G09660 + D-Glucuronate (R07818, EC 3.2.1.31). Catalysed by beta-glucuronidase: 117639278, 117644461.
(9) (GlcA)1 (GlcNAc)1 (S)1 => (GlcA)1 (GlcNAc)1. G09660 + H2O <=> G02632 + Sulfate (R07819, EC 3.1.6.14). Catalysed by N-acetylglucosamine-6-sulfatase: 117651671.

Reaction sequence 2 (genes listed for only part of it):
(1) Dermatan sulfate => (GalNAc)2 (GlcA)1 (LIdoA)1 (S)3. Reaction R07820. No gene is listed for this step.
(2) (GalNAc)2 (GlcA)1 (LIdoA)1 (S)3 => (GalNAc)2 (GlcA)1 (LIdoA)1 (S)2. G13041 + H2O <=> G13042 + Sulfate (R07821, EC 3.1.6.13). Catalysed by iduronate 2-sulfatase: Ids.
(3) (GalNAc)2 (GlcA)1 (LIdoA)1 (S)2 => (GalNAc)2 (GlcA)1 (S)2. G13042 + H2O <=> G12336 + L-Iduronic acid (R07822, EC 3.2.1.76). Catalysed by L-iduronidase: 117641078.
(4) (GalNAc)2 (GlcA)1 (S)2 => (GalNAc)2 (GlcA)1 (S)1. G12336 + H2O <=> G13043 + Sulfate (R07823, EC 3.1.6.12). Catalysed by arylsulfatase B: 117640167, 117643805, 117645030, 117650869, 117651510.
(5) (GalNAc)2 (GlcA)1 (S)1 => DWA-2. G13043 + H2O <=> DWA-2 + N-Acetylgalactosamine (R07824, EC 3.2.1.35). Catalysed by hyaluronoglucosaminidase: 117641770.

Reaction sequence 3 (genes listed for only part of it):
(1) Keratan sulfate => (Gal)2 (GlcNAc)2 (S)3. Reaction R07805. No gene is listed for this step.
(2) (Gal)2 (GlcNAc)2 (S)3 => (Gal)2 (GlcNAc)2 (S)2. Reaction R07806. No gene is listed for this step.
(3) (Gal)2 (GlcNAc)2 (S)2 => (Gal)1 (GlcNAc)2 (S)2. G01977 + H2O <=> G13073 + D-Galactose (R07807, EC 3.2.1.23). Catalysed by beta-galactosidase: 117641299.
(4) (Gal)1 (GlcNAc)2 (S)2 => (Gal)1 (GlcNAc)2 (S)1. G13073 + H2O <=> G13074 + Sulfate (R07808, EC 3.1.6.14). Catalysed by N-acetylglucosamine-6-sulfatase: 117651671.
(5) (Gal)1 (GlcNAc)2 (S)1 => (Gal)1 (GlcNAc)1 (S)1. G13074 + H2O <=> G01391 + N-Acetyl-D-glucosamine (R07809, EC 3.2.1.52). Catalysed by hexosaminidase: Hexo1 (117639995), 117641338, 117641840, 117643024.
Alternative to steps 4-5: (Gal)1 (GlcNAc)2 (S)2 => (Gal)1 (GlcNAc)1 (S)1. G13073 + H2O <=> G01391 + N-Acetyl-D-glucosamine 6-sulfate (R07810, EC 3.2.1.52). Catalysed by hexosaminidase: Hexo1, 117641338, 117641840, 117643024.

Further reactions:
(GalNAc)2 (GlcA)1 (S)2 => DWA-2. G12336 + H2O <=> DWA-2 + N-Acetylgalactosamine 4-sulfate (R07825, EC 3.2.1.35). Catalysed by hyaluronoglucosaminidase: 117641770.
Hyaluronic acid => (GlcA)2 (GlcNAc)2. Hyaluronic acid + H2O <=> Hyaluronic acid + G00526 (R10905, EC 3.2.1.35). Catalysed by hyaluronoglucosaminidase: 117641770.
(GlcA)2 (GlcNAc)2 => (GlcA)1 (GlcNAc)2. G00526 + H2O <=> G00711 + D-Glucuronate (R10830, EC 3.2.1.31). Catalysed by beta-glucuronidase: 117639278, 117644461.

This pathway is Glycosaminoglycan degradation - Thrips palmi (melon thrips).
KEGG pathway tpal00531
Class: Metabolism > Glycan biosynthesis and metabolism

Modules complete in this genome:
Dermatan sulfate degradation (M00076)
Heparan sulfate degradation (M00078)
